Chromatin organisation > organelle machinery > SWI-B chromatin-remodeling complexes > component SWIB
Brassica rapa, MapMan bin assignment (PLAZA 5.0)

Identifier: 12.6.1.1
Parent bin: Chromatin organisation > organelle machinery > SWI-B chromatin-remodeling complexes

Genes assigned to this bin (6):
BraA09t38998Z BraA08t33660Z BraA01t00400Z BraA05t23111Z BraA05t21440Z BraA03t15358Z
